EMBL GEMs Acinetobacter beijerinckii CIP 110307: Cysteine Metabolism
Organism: Acinetobacter beijerinckii CIP 110307
12 reactions and 20 genes.
The model file names no subsystems; reactions are grouped by the subsystem or pathway that their identifiers have in BiGG, VMH, KEGG or MetaCyc, so a group may be only a fragment of its pathway.

- Cys-Gly + H2O => L-Cysteine + Glycine in the cytosol. Alanyl aminopeptidase (cys-gly) (EC 3.4.13.18), encoded by F933_RS02875 or pepN or F933_RS04095 or F933_RS10270.
- L-Cysteine + H2O => Hydrogen sulfide + Ammonium + Pyruvate in the cytosol. Cysteine Desulfhydrase (EC 4.4.1.8), encoded by F933_RS04690 or F933_RS06870.
- O-Acetyl-L-serine + Hydrogen sulfide => Acetate + L-Cysteine + H+ in the cytosol. Cysteine synthase (EC 2.5.1.65), encoded by cysK or cysM.
- L-Cysteine => L-Alanine + Sulfur in the cytosol. Cysteine desulfurase, encoded by F933_RS02875.
- ATP + GTP + H2O + Sulfate => Adenosine 5'-phosphosulfate + GDP + Phosphate + Diphosphate in the cytosol. Sulfate adenyltransferase (EC 2.7.7.4), encoded by tuf or (cysN and WP_034710328.1).
- Adenosine 5'-phosphosulfate + ATP => ADP + H+ + 3'-Phosphoadenylyl sulfate in the cytosol. Adenylyl-sulfate kinase (EC 2.7.1.25), encoded by F933_RS09270.
- 3'-Phosphoadenylyl sulfate + Reduced thioredoxin => 2 H+ + Adenosine 3',5'-bisphosphate + Sulfite + Oxidized thioredoxin in the cytosol. Phosphoadenylyl-sulfate reductase (thioredoxin) (EC 1.8.4.8), encoded by trxA or trxC.
- H2O + Adenosine 3',5'-bisphosphate => AMP + Phosphate in the cytosol. 3',5'-bisphosphate nucleotidase (EC 3.1.3.7), encoded by surE or F933_RS02930.
- Glutaredoxin (reduced) + 3'-Phosphoadenylyl sulfate => Glutaredoxin (oxidized) + 2 H+ + Adenosine 3',5'-bisphosphate + Sulfite in the cytosol. Phosphoadenylyl-sulfate reductase (glutaredoxin) (EC 1.8.4.8), encoded by grxC or grxD.
- Acetyl-CoA + L-Serine <=> O-Acetyl-L-serine + CoA in the cytosol. Serine O-acetyltransferase (EC 2.3.1.30), encoded by cysE or epsC.
- O-Acetyl-L-serine + Thiosulfate => Acetate + S-Sulfo-L-cysteine in the cytosol. O-acetyl-L-serine sulfhydrylase (EC 2.5.1.47), encoded by cysM.
- 2 Reduced glutathione + S-Sulfo-L-cysteine => L-Cysteine + Oxidized glutathione + H+ + Sulfite in the cytosol. S-sulfo-L-cysteine sulfite lyase, no gene assigned.

Genes: F933_RS09270, F933_RS02875, pepN, F933_RS04095, F933_RS10270, surE, F933_RS02930, F933_RS04690, F933_RS06870, cysK, cysM, trxA, trxC, grxC, grxD, tuf, cysN, WP_034710328.1, cysE, epsC